MapMan bin: Photosynthesis > photophosphorylation > photosystem II > LHC-II complex
Species: Triticum aestivum
Database: MapMan bin assignment (PLAZA 5.0)
Identifier: 1.1.1.1
Parent bin: Photosynthesis > photophosphorylation > photosystem II
Child terms with annotated genes: Photosynthesis > photophosphorylation > photosystem II > LHC-II complex > component LHCb1/2/3 (55); Photosynthesis > photophosphorylation > photosystem II > LHC-II complex > component LHCb4 (3); Photosynthesis > photophosphorylation > photosystem II > LHC-II complex > component LHCb5 (3); Photosynthesis > photophosphorylation > photosystem II > LHC-II complex > component LHCb6 (3); Photosynthesis > photophosphorylation > photosystem II > LHC-II complex > component LHCq (3)

Photosynthesis > photophosphorylation > photosystem II > LHC-II complex > component LHCb1/2/3 (55):
LOC123132053 LOC123113817 LOC123132054 LOC123060502 LOC123112836 LOC123132051 LOC123151167 LOC123122527 LOC100682487 LOC123146452 LOC123164159 LOC123068639 LOC123183162 LOC123188262 LOC123169666 LOC123182417 LOC123163221 LOC123068673 LOC123123324 LOC123175700 LOC123148365 LOC123183260 LOC123152634 TraesCS6A03G0217000 LOC123160302
TraesCS1D03G0873600 LOC123182882 TraesCS1D03G0874000 LOC123136079 LOC123136077 LOC123123326 TraesCS6A03G0217100 LOC123113017 LOC123123325 LOC123146389 TraesCS1B03G0871200 TraesCS7A03G0459000 LOC123105513 LOC123143423 LOC123168972 LOC123132049 LOC123182883 LOC123136085 LOC123104562 LOC123143430 LOC123143417 TraesCS6A03G0216900 LOC123136082 TraesCS5B03G1135400 LOC123105512
LOC123122327 LOC123143588 LOC123113818 LOC123113821 LOC123104728

Photosynthesis > photophosphorylation > photosystem II > LHC-II complex > component LHCb4 (3):
LOC123044554, LOC123188273, LOC123052387

Photosynthesis > photophosphorylation > photosystem II > LHC-II complex > component LHCb5 (3):
LOC123096214, LOC123086754, LOC123091226

Photosynthesis > photophosphorylation > photosystem II > LHC-II complex > component LHCb6 (3):
- LOC123053510 (chlorophyll a-b binding protein CP24 10B, chloroplastic)
- LOC123189406 (chlorophyll a-b binding protein CP24 10B, chloroplastic)
- TraesCS2B03G0885800

Photosynthesis > photophosphorylation > photosystem II > LHC-II complex > component LHCq (3):
LOC123103444 LOC123111646 LOC123121097
